Molybdopterin biosynthesis in Sutterella megalosphaeroides

Class: Cofactor biosynthesis. Proteins placed by automatic annotation (unreviewed entries).

Member: molybdopterin synthase (EC 2.8.1.12). Genes: moaE (SUTMEG_19130, A0A2Z6ICJ8)
  2 [molybdopterin-synthase sulfur-carrier protein]-C-terminal-Gly-aminoethanethioate + cyclic pyranopterin phosphate + H2O = molybdopterin + 2 [molybdopterin-synthase sulfur-carrier protein]-C-terminal Gly-Gly + 2 H(+) [RHEA:26333]
Member: molybdopterin adenylyltransferase (EC 2.7.7.75). Genes: SUTMEG_04590 (A0A2Z6IBW8)
  molybdopterin + ATP + H(+) = adenylyl-molybdopterin + diphosphate [RHEA:31331]
Member: molybdopterin molybdotransferase (EC 2.10.1.1). Genes: SUTMEG_20020 (A0A2Z6IC48), SUTMEG_19150 (A0A2Z6IC66)
  adenylyl-molybdopterin + molybdate = Mo-molybdopterin + AMP + H(+) [RHEA:35047]
Member: GTP 3',8-cyclase (EC 4.1.99.22). Genes: moaA (SUTMEG_19070, A0A2Z6IH01)
  GTP + AH2 + S-adenosyl-L-methionine = (8S)-3',8-cyclo-7,8-dihydroguanosine 5'-triphosphate + 5'-deoxyadenosine + L-methionine + A + H(+) [RHEA:49576]
Member: cyclic pyranopterin monophosphate synthase (EC 4.6.1.17). Genes: moaC (SUTMEG_00150, A0A2Z6I6X9)
  (8S)-3',8-cyclo-7,8-dihydroguanosine 5'-triphosphate = cyclic pyranopterin phosphate + diphosphate [RHEA:49580]
Other members. Genes: moaD (SUTMEG_19140, A0A2Z6IC41)
